Complex: Predicted complex CYP1A1-HPCAL4-RECQL
Organism: Homo sapiens
Complex Portal accession: CPX-17210

Components:
1. CYP1A1 (Cytochrome P450 1A1, UniProt P04798)
2. RECQL (ATP-dependent DNA helicase Q1, UniProt P46063)
3. HPCAL4 (Hippocalcin-like protein 4, UniProt Q9UM19)

hu.MAP: huMAP3_09339.1
Evidence: machine learning method evidence used in automatic assertion (ECO:0008004)